One subsystem of KBase model GCF_000513475.1, a genome-scale metabolic model of Candidatus Babela massiliensis: 9 reactions and 1 gene.
The model file names no subsystems; reactions are grouped by the subsystem or pathway that their identifiers have in BiGG, VMH, KEGG or MetaCyc, so a group may be only a fragment of its pathway.

- L-Glutamate + 4-methylthio 2-oxobutyrate → 2-Oxoglutarate + L-Methionine in the cytosol. 2-keto-4-methylthiobutyrate transamination (EC 2.6.1.5, 2.6.1.57), no gene assigned. KEGG R07396.
- S-Adenosyl-L-methionine + H+ → CO2 + S-Adenosylmethioninamine in the cytosol. S-adenosyl-L-methionine carboxy-lyase [(5-deoxy-5-adenosyl)(3-aminopropyl)methylsulfonium-forming] (EC 4.1.1.50), no gene assigned. KEGG R00178.
- Putrescine + S-Adenosylmethioninamine → H+ + 5-Methylthioadenosine + Spermidine in the cytosol. S-Adenosylmethioninamine:putrescine 3-aminopropyltransferase (EC 2.5.1.16), encoded by BABL1_RS05365. KEGG R01920.
- Phosphate + 5-Methylthioadenosine → Adenine + methylthioribose-1-phosphate in the cytosol. S-methyl-5'-thioadenosine:phosphate S-methyl-5-thio-alpha-D-ribosyl-transferase (EC 2.4.2.28), no gene assigned. KEGG R01402.
- methylthioribose-1-phosphate → methylthioribulose-1-phosphate in the cytosol. 5-Methylthio-5-deoxy-D-ribose-1-phosphate ketol-isomerase (EC 5.3.1.23), no gene assigned. KEGG R04420.
- methylthioribulose-1-phosphate → H2O + 2,3-diketo5-methylthio-1-phosphopentane in the cytosol. S-Methyl-5-thio-D-ribulose-1-phosphate hydro-lyase (EC 4.2.1.109), no gene assigned. KEGG R07392.
- Homocysteine + 5-Methyltetrahydrofolate → L-Methionine + Tetrahydrofolate in the cytosol. 5-Methyltetrahydrofolate:L-homocysteine S-methyltransferase (EC 2.1.1.13), no gene assigned. KEGG R00946.
- Homocysteine + Adenosine → H2O + S-Adenosyl-homocysteine in the cytosol. S-Adenosyl-L-homocysteine hydrolase (EC 3.3.1.1), no gene assigned. KEGG R00192.
- NH3 + Pyruvate + H+ + H2S → H2O + L-Cysteine in the cytosol. L-Cysteine hydrogen-sulfide-lyase (deaminating; pyruvate-forming) (EC 4.1.99.1, 4.4.1.1, 4.4.1.28), no gene assigned. KEGG R00782.

Subsystem: Cysteine and methionine metabolism